Organism: Psychrobacter immobilis. Proteins placed by automatic annotation (unreviewed entries).

Member: cytochrome-c oxidase (EC 7.1.1.9). Genes: C8D84_1014 (A0A2V2A5C5)
  4 Fe(II)-[cytochrome c] + O2 + 8 H(+)(in) = 4 Fe(III)-[cytochrome c] + 2 H2O + 4 H(+)(out) [RHEA:11436]
Other members. Genes: C8D84_1017 (A0A2V2A5A6)

Pathway: oxidative phosphorylation (energy metabolism) in Psychrobacter immobilis.
